Peptidoglycan biosynthesis in Phocaeicola vulgatus ATCC 8482

Class: Cell wall biogenesis. Proteins placed by automatic annotation (unreviewed entries).

Member: UDP-N-acetylmuramate dehydrogenase (EC 1.3.1.98). Genes: murB (BVU_2239, A6L2I5)
  UDP-N-acetyl-alpha-D-muramate + NADP(+) = UDP-N-acetyl-3-O-(1-carboxyvinyl)-alpha-D-glucosamine + NADPH + H(+) [RHEA:12248]
Member: glutamate racemase (EC 5.1.1.3). Genes: murI (BVU_0871, A6KYQ2)
  L-glutamate = D-glutamate [RHEA:12813]
Member: UDP-N-acetylmuramoyl-L-alanine--D-glutamate ligase (EC 6.3.2.9). Genes: murD (BVU_1399, A6L073)
  UDP-N-acetyl-alpha-D-muramoyl-L-alanine + D-glutamate + ATP = UDP-N-acetyl-alpha-D-muramoyl-L-alanyl-D-glutamate + ADP + phosphate + H(+) [RHEA:16429]
Member: UDP-N-acetylglucosamine 1-carboxyvinyltransferase (EC 2.5.1.7). Genes: murA (BVU_1648, A6L0W5)
  phosphoenolpyruvate + UDP-N-acetyl-alpha-D-glucosamine = UDP-N-acetyl-3-O-(1-carboxyvinyl)-alpha-D-glucosamine + phosphate [RHEA:18681]
Member: peptidoglycan glycosyltransferase (EC 2.4.99.28). Genes: mtgA (BVU_3344, A6L5K6)
  [GlcNAc-(1->4)-Mur2Ac(oyl-L-Ala-gamma-D-Glu-L-Lys-D-Ala-D-Ala)](n)-di-trans,octa-cis-undecaprenyl diphosphate + beta-D-GlcNAc-(1->4)-Mur2Ac(oyl-L-Ala-gamma-D-Glu-L-Lys-D-Ala-D-Ala)-di-trans,octa-cis-undecaprenyl diphosphate = [GlcNAc-(1->4)-Mur2Ac(oyl-L-Ala-gamma-D-Glu-L-Lys-D-Ala-D-Ala)](n+1)-di-trans,octa-cis-undecaprenyl diphosphate + di-trans,octa-cis-undecaprenyl diphosphate + H(+) [RHEA:23708]
Member: UDP-N-acetylmuramoyl-tripeptide--D-alanyl-D-alanine ligase (EC 6.3.2.10). Genes: murF (BVU_0516, A6KXR2)
  D-alanyl-D-alanine + UDP-N-acetyl-alpha-D-muramoyl-L-alanyl-gamma-D-glutamyl-meso-2,6-diaminopimelate + ATP = UDP-N-acetyl-alpha-D-muramoyl-L-alanyl-gamma-D-glutamyl-meso-2,6-diaminopimeloyl-D-alanyl-D-alanine + ADP + phosphate + H(+) [RHEA:28374]
Other members. Genes: BVU_1222 (A6KZP8)
